AGORA2 Bacteroides thetaiotaomicron ERR1022413: Plant polysaccharide degradation
Organism: Bacteroides thetaiotaomicron ERR1022413
24 reactions and 8 genes.

1. arabinotriose arabinosidase, periplasmatic
   Arabinotriose + 2 Water => 3 L-arabinose  (periplasm)

2. Arabinan degradation, extracellular, periplasmatic
   Arabinan + 100 Water => 97 L-arabinose + D-Galactose + 2 D-Galacturonate + L-Rhamnose  (periplasm)

3. Arabinogalactan degradation by beta-galactosidase, endo-arabinofuranosidase and beta-glucuronidase, extracellular/periplasmatic,... <Preview truncated at 128 characters>
   Larch arabinogalactan + 659 Water => 92 L-arabinose + 552 D-Galactose + 15 D-glucuronate + 15 proton  (periplasm)

4. Arabinoxylan degradation, gut microbiota specific, periplasmatic
   Arabinoxylan + 53 Water => 18 L-arabinose + 3 D-Galactose + 3 D-glucose + 30 aldehydo-D-xylose  (periplasm)

5. alpha-dextrin endo-1,6-alpha-glucosidase/ pullulanase, periplasmatic
   Dextran 40, 1,6-alpha-D-Glucan + 40 Water => 40 Maltose  (periplasm)

6. Intracellular endofructanase
   Water + Levanbiose => 2 D-Fructose  (cytosol)

7. Beta-galactosidase (galactan), assumed extracellular, periplasmatic
   Galactan (ECMDB21653) + 4 Water => 4 D-Galactose  (periplasm)

8. Homogalacturonan degradation (citrus HG, 100 residues), periplasmatic
   100 Water + Homogalacturonan, 100 galacturonate residues. Assumed to be methylated/ acetylated in every 5th residue. Citrus HG consists of 7... <Preview truncated at 128 characters> => 20 Acetate + 100 D-Galacturonate + 20 methanol  (periplasm)

9. Inulin degradation, extracellular, periplasmatic
   25 Water + Chicory inulin => 25 D-Fructose + Kestopentaose (4 fru, 1 glc inulin-type fructo-oligosaccharide)  (periplasm)

10. Extracellular levanase, periplasmatic
   249 Water + Levan, 1000 fructose units => 250 Levantetraose  (periplasm)

11. Extracellular levanase, periplasmatic
   Water + Levantetraose => D-Fructose + Levantriose  (periplasm)

12. Extracellular levanase, periplasmatic
   Water + Levantriose => D-Fructose + Levanbiose  (periplasm)

13. Extracellular levanase, periplasmatic
   Water + Levanbiose => 2 D-Fructose  (periplasm)

14. Pectic galactan (potato) diffusion periplasmatic
   Pectic galactan (potato), gal: arab-L: rmn: galur = 78: 9: 4: 9 (www.megazyme.com). Assumed to consist of 100 sugars per macromo... <Preview truncated at 128 characters> [extracellular space] <=> Pectic galactan (potato), gal: arab-L: rmn: galur = 78: 9: 4: 9 (www.megazyme.com). Assumed to consist of 100 sugars per macromo... <Preview truncated at 128 characters> [periplasm]

15. Pectic galactan (potato) degradation, extracellular, periplasmatic
   99 Water + Pectic galactan (potato), gal: arab-L: rmn: galur = 78: 9: 4: 9 (www.megazyme.com). Assumed to consist of 100 sugars per macromo... <Preview truncated at 128 characters> => 2 Acetate + 9 L-arabinose + 78 D-Galactose + 9 D-Galacturonate + 2 methanol + 4 L-Rhamnose  (periplasm)

16. Pectin degradation, periplasmatic
   390 Water + proton + pectins => 390 D-Galacturonate + 195 methanol  (periplasm)

17. Rhamnogalacturonan II degradation, extracellular, periplasmatic
   52 Water + Wine rhamnogalacturonan II, MW ~ 5-10 kDa, 37% galur, 16% rmn, 3% fuc-L, 11% arab-L, 6% gal, 5% glcur, 4% 2omfuc, 3% 2omxyl, 6% ... <Preview truncated at 128 characters> => 2 2-o-methylfucose (rare sugar in rhamnogalacturonan II) + 2 2-O-methylxylose (rare sugar in rhamnogalacturonan II) + 2 3-deoxy-d-lyxo-heptulosaric acid (rare sugar in rhamnogalacturonan II) + Aceric acid (3-C-carboxy-5-deoxy-l-xylose) (rare sugar in rhamnogalacturonan II) + 3 D-Apiose (rare sugar in rhamnogalacturonan II) + 6 L-arabinose + 2 L-fucose + 3 D-Galactose + 19 D-Galacturonate + 3 D-glucuronate + 2 3-Deoxy-D-manno-2-octulosonate + 8 L-Rhamnose  (periplasm)

18. Rhamnogalacturonan I degradation, extracellular, periplasmatic
   979 Water + Potato rhamnogalacturonan I, MW assumed ~200000, 62 galur, 20 rmn, 12 gal, 3 arab-L, 1 xyl-D (www.megazyme.com, PMID: 16661590) => 30 L-arabinose + 120 D-Galactose + 620 D-Galacturonate + 200 L-Rhamnose + 10 aldehydo-D-xylose  (periplasm)

19. a-galactosidase (stachyose), EC 3.2.1.22
   Water + Stachyose <=> D-Galactose + Raffinose  (cytosol)
   Genes: ERR1022413.contigs.RAST.CDS.3381 or ERR1022413.contigs.RAST.CDS.3505 or ERR1022413.contigs.RAST.CDS.3379 or ERR1022413.contigs.RAST.CDS.3050 or ERR1022413.contigs.RAST.CDS.1198 or ERR1022413.contigs.RAST.CDS.391 or ERR1022413.contigs.RAST.CDS.3431
   MetaNetX MNXR35877

20. Raffinose galactohydrolase, EC 3.2.1.22
   Water + Raffinose => D-Galactose + Sucrose  (cytosol)
   Genes: ERR1022413.contigs.RAST.CDS.3381 or ERR1022413.contigs.RAST.CDS.3431 or ERR1022413.contigs.RAST.CDS.391 or ERR1022413.contigs.RAST.CDS.3050 or ERR1022413.contigs.RAST.CDS.1198 or ERR1022413.contigs.RAST.CDS.3379 or ERR1022413.contigs.RAST.CDS.3505
   MetaNetX MNXR32322

21. sucrose hydrolyzing enzyme, EC 3.2.1.26
   Water + Sucrose => D-Fructose + D-glucose  (cytosol)
   MetaNetX MNXR93687

22. raffinose hydrolyzing enzyme, EC 3.2.1.26
   Water + Raffinose => D-Fructose + Melibiose  (cytosol)
   Genes: ERR1022413.contigs.RAST.CDS.5168
   MetaNetX MNXR84097

23. a-galactosidase (melibiose), EC 3.2.1.22
   Water + Melibiose => D-Galactose + D-glucose  (cytosol)
   Genes: ERR1022413.contigs.RAST.CDS.3505 or ERR1022413.contigs.RAST.CDS.3379 or ERR1022413.contigs.RAST.CDS.391 or ERR1022413.contigs.RAST.CDS.3050 or ERR1022413.contigs.RAST.CDS.1198 or ERR1022413.contigs.RAST.CDS.3431 or ERR1022413.contigs.RAST.CDS.3381
   MetaNetX MNXR93706

24. Xylotetraose degradation
   4 Water + Xylooligosaccharide, xylotetraose => 4 aldehydo-D-xylose  (cytosol)